Protein translocation > peroxisome > importomer translocation system
Triticum dicoccoides, MapMan bin assignment (PLAZA 5.0)

Identifier: 23.4.1
Parent bin: Protein translocation > peroxisome
Child terms with annotated genes: Protein translocation > peroxisome > importomer translocation system > cargo-receptor system (4); Protein translocation > peroxisome > importomer translocation system > cargo-receptor docking complex (7); Protein translocation > peroxisome > importomer translocation system > receptor monoubiquitination system (8); Protein translocation > peroxisome > importomer translocation system > receptor polyubiquitination system (4); Protein translocation > peroxisome > importomer translocation system > receptor export system (7)

Protein translocation > peroxisome > importomer translocation system > cargo-receptor system (4):
- TRIDC6BG019070
- LOC119332596 (peroxisome biogenesis protein 5-like)
- LOC119341613 (peroxisome biogenesis protein 5-like)
- LOC119315103 (peroxisome biogenesis protein 5-like)

Protein translocation > peroxisome > importomer translocation system > cargo-receptor docking complex (7):
- LOC119274363 (peroxisomal membrane protein PEX14-like)
- TRIDC1BG000570
- LOC119354500 (peroxisomal membrane protein 13-like)
- LOC119293396 (peroxisomal membrane protein PEX14-like)
- TRIDC5BG065500
- LOC119303447 (peroxisomal membrane protein 13-like)
- LOC119266708 (peroxisomal membrane protein PEX14-like)

Protein translocation > peroxisome > importomer translocation system > receptor monoubiquitination system (8):
TRIDC2AG067680 TRIDC2AG076830 LOC119320752 TRIDC2BG084180 LOC119268487 TRIDC2BG072820 TRIDC5BG056570 TRIDC5AG052270

Protein translocation > peroxisome > importomer translocation system > receptor polyubiquitination system (4):
LOC119353824, LOC119329300, LOC119363009, LOC119337676

Protein translocation > peroxisome > importomer translocation system > receptor export system (7):
- LOC119332711 (peroxisome biogenesis protein 1-like)
- TRIDC5BG048630
- LOC119365647 (peroxisome biogenesis protein 6-like)
- TRIDC7BG027640
- LOC119329769 (protein APEM9-like)
- LOC119356460 (peroxisome biogenesis protein 6-like)
- TRIDC7BG050600
